# Pentose phosphate pathway - Candidatus Liberibacter africanus
KEGG pathway lau00030
Organism: Candidatus Liberibacter africanus (Prokaryotes > Bacteria > Alphaproteobacteria > Liberibacter)
Derived from the reference map by orthology, which does not show that the pathway is active here.
Class: Metabolism > Carbohydrate metabolism

Pentose phosphate pathway, oxidative phase, glucose-6P => ribulose-5P (module M00006, complete in this genome):
1. beta-D-Glucose 6-phosphate => D-Glucono-1,5-lactone 6-phosphate. beta-D-Glucose 6-phosphate + NADP+ <=> D-Glucono-1,5-lactone 6-phosphate + NADPH + H+ (R02736, EC 1.1.1.363, 1.1.1.49). Catalysed by glucose-6-phosphate 1-dehydrogenase: G293_03825. Alternatively: beta-D-Glucose 6-phosphate + NAD+ <=> D-Glucono-1,5-lactone 6-phosphate + NADH + H+ (R10907, EC 1.1.1.363). Catalysed by glucose-6-phosphate 1-dehydrogenase: G293_03825.
2. D-Glucono-1,5-lactone 6-phosphate => 6-Phospho-D-gluconate. D-Glucono-1,5-lactone 6-phosphate + H2O <=> 6-Phospho-D-gluconate (R02035, EC 3.1.1.31). Catalysed by 6-phosphogluconolactonase: G293_03820.
3. 6-Phospho-D-gluconate => D-Ribulose 5-phosphate. 6-Phospho-D-gluconate + NADP+ <=> D-Ribulose 5-phosphate + CO2 + NADPH + H+ (R01528, EC 1.1.1.44). Catalysed by 6-phosphogluconate dehydrogenase: G293_01910. Alternatively: 6-Phospho-D-gluconate + NAD+ <=> D-Ribulose 5-phosphate + CO2 + NADH + H+ (R10221, EC 1.1.1.343). Catalysed by 6-phosphogluconate dehydrogenase: G293_01910.

Pentose phosphate pathway (Pentose phosphate cycle) (module M00004, partly present):
1. beta-D-Glucose 6-phosphate => D-Glucono-1,5-lactone 6-phosphate. Reaction R02736 (G293_03825), as in step 1 of module M00006. Alternatively: Reaction R10907 (G293_03825), as in step 1 of module M00006.
2. D-Glucono-1,5-lactone 6-phosphate => 6-Phospho-D-gluconate. Reaction R02035 (G293_03820), as in step 2 of module M00006.
3. 6-Phospho-D-gluconate => D-Ribulose 5-phosphate. Reaction R01528 (G293_01910), as in step 3 of module M00006. Alternatively: Reaction R10221 (G293_01910), as in step 3 of module M00006.
4. D-Ribulose 5-phosphate <=> D-Xylulose 5-phosphate (R01529, EC 5.1.3.1). Catalysed by ribulose-phosphate 3-epimerase: G293_04650.
5. From the product of step 3: D-Ribulose 5-phosphate <=> D-Ribose 5-phosphate. Reaction R01056. No gene is listed for this step.
6. D-Ribose 5-phosphate + D-Xylulose 5-phosphate <=> Sedoheptulose 7-phosphate + D-Glyceraldehyde 3-phosphate. Sedoheptulose 7-phosphate + D-Glyceraldehyde 3-phosphate <=> D-Ribose 5-phosphate + D-Xylulose 5-phosphate (R01641, EC 2.2.1.1). Catalysed by transketolase: G293_03160.
7. Sedoheptulose 7-phosphate + D-Glyceraldehyde 3-phosphate <=> D-Erythrose 4-phosphate + D-Fructose 6-phosphate. Reaction R08575. No gene is listed for this step.
8. D-Erythrose 4-phosphate + D-Xylulose 5-phosphate <=> D-Fructose 6-phosphate + D-Glyceraldehyde 3-phosphate. D-Fructose 6-phosphate + D-Glyceraldehyde 3-phosphate <=> D-Erythrose 4-phosphate + D-Xylulose 5-phosphate (R01067, EC 2.2.1.1). Catalysed by transketolase: G293_03160.
9. D-Fructose 6-phosphate <=> alpha-D-Glucose 6-phosphate. Reaction R13199. No gene is listed for this step.
10. alpha-D-Glucose 6-phosphate <=> beta-D-Glucose 6-phosphate. Reaction R02739. No gene is listed for this step.

Further reactions:
  D-Fructose 1,6-bisphosphate <=> D-Glyceraldehyde 3-phosphate. D-Fructose 1,6-bisphosphate <=> Glycerone phosphate + D-Glyceraldehyde 3-phosphate (R01068, EC 4.1.2.13). Catalysed by fructose-bisphosphate aldolase, class I: G293_03175.
  D-Ribose 5-phosphate <=> 5-Phospho-alpha-D-ribose 1-diphosphate. ATP + D-Ribose 5-phosphate <=> AMP + 5-Phospho-alpha-D-ribose 1-diphosphate (R01049, EC 2.7.6.1). Catalysed by ribose-phosphate pyrophosphokinase: G293_03105.
  D-Fructose 6-phosphate <=> D-Fructose 1,6-bisphosphate. Diphosphate + D-Fructose 6-phosphate <=> Orthophosphate + D-Fructose 1,6-bisphosphate (R00764, EC 2.7.1.90). Catalysed by diphosphate-dependent phosphofructokinase: G293_00570.
  alpha-D-Ribose 1-phosphate <=> D-Ribose 5-phosphate (R01057, EC 5.4.2.2). Catalysed by phosphoglucomutase: G293_05180.

Other genes on the map:
  G293_04785: ribose-5-phosphate isomerase

Modules complete in this genome:
  PRPP biosynthesis, ribose-5P => PRPP (M00005)
  Pentose phosphate pathway, oxidative phase, glucose-6P => ribulose-5P (M00006)
